# LOC106342151 targets (part 2 of 2)

Organism: Brassica oleracea
Source: PlantRegMap

Genes with the motif in their promoter, continued:
LOC106319035, LOC106319046, LOC106319057, LOC106319066, LOC106319089, LOC106319106, LOC106319113, LOC106319135, LOC106319166, LOC106319173, LOC106319174, LOC106319209, LOC106319210, LOC106319214, LOC106319222, LOC106319243, LOC106319245, LOC106319248, LOC106319261, LOC106319264, LOC106319294, LOC106319297, LOC106319338, LOC106319348, LOC106319364,
LOC106319366, LOC106319368, LOC106319379, LOC106319385, LOC106319390, LOC106319393, LOC106319402, LOC106319434, LOC106319449, LOC106319474, LOC106319508, LOC106319517, LOC106319538, LOC106319542, LOC106319550, LOC106319592, LOC106319597, LOC106319602, LOC106319618, LOC106319643, LOC106319666, LOC106319691, LOC106319708, LOC106319723, LOC106319751,
LOC106319770, LOC106319790, LOC106319815, LOC106319816, LOC106319904, LOC106319945, LOC106320016, LOC106320023, LOC106320024, LOC106320039, LOC106320077, LOC106320104, LOC106320125, LOC106320162, LOC106320195, LOC106320225, LOC106320244, LOC106320280, LOC106320314, LOC106320352, LOC106320417, LOC106320450, LOC106320469, LOC106320539, LOC106320543,
LOC106320555, LOC106320589, LOC106320623, LOC106320737, LOC106320807, LOC106320828, LOC106320836, LOC106320845, LOC106320863, LOC106320866, LOC106320876, LOC106320877, LOC106320878, LOC106320945, LOC106320954, LOC106320987, LOC106321009, LOC106321075, LOC106321077, LOC106321081, LOC106321164, LOC106321176, LOC106321279, LOC106321452, LOC106321487,
LOC106321493, LOC106321532, LOC106321629, LOC106321737, LOC106321767, LOC106321888, LOC106321920, LOC106321957, LOC106322146, LOC106322158, LOC106322350, LOC106322448, LOC106322454, LOC106322493, LOC106322499, LOC106322500, LOC106322511, LOC106322572, LOC106322574, LOC106322585, LOC106322596, LOC106322611, LOC106322648, LOC106322699, LOC106322740,
LOC106322769, LOC106322833, LOC106322846, LOC106322863, LOC106322873, LOC106322892, LOC106322898, LOC106322899, LOC106322945, LOC106322949, LOC106322986, LOC106322997, LOC106323058, LOC106323066, LOC106323068, LOC106323077, LOC106323079, LOC106323129, LOC106323147, LOC106323168, LOC106323176, LOC106323301, LOC106323341, LOC106323522, LOC106323536,
LOC106323549, LOC106323558, LOC106323633, LOC106323673, LOC106323680, LOC106323733, LOC106323836, LOC106323861, LOC106323881, LOC106323884, LOC106323920, LOC106323974, LOC106323975, LOC106323992, LOC106324044, LOC106324061, LOC106324077, LOC106324149, LOC106324160, LOC106324184, LOC106324255, LOC106324259, LOC106324280, LOC106324300, LOC106324432,
LOC106324439, LOC106324446, LOC106324479, LOC106324557, LOC106324619, LOC106324669, LOC106324681, LOC106324684, LOC106324766, LOC106324794, LOC106324818, LOC106324829, LOC106324871, LOC106324881, LOC106324906, LOC106324916, LOC106324929, LOC106324935, LOC106324938, LOC106324969, LOC106325005, LOC106325047, LOC106325086, LOC106325122, LOC106325152,
LOC106325168, LOC106325171, LOC106325201, LOC106325212, LOC106325235, LOC106325249, LOC106325265, LOC106325303, LOC106325313, LOC106325401, LOC106325403, LOC106325408, LOC106325409, LOC106325454, LOC106325534, LOC106325547, LOC106325584, LOC106325589, LOC106325618, LOC106325620, LOC106325628, LOC106325645, LOC106325648, LOC106325674, LOC106325700,
LOC106325719, LOC106325746, LOC106325756, LOC106325779, LOC106325851, LOC106325962, LOC106326005, LOC106326021, LOC106326073, LOC106326119, LOC106326190, LOC106326223, LOC106326279, LOC106326313, LOC106326330, LOC106326348, LOC106326350, LOC106326361, LOC106326413, LOC106326427, LOC106326439, LOC106326447, LOC106326526, LOC106326736, LOC106326737,
LOC106326746, LOC106326790, LOC106326793, LOC106326814, LOC106326839, LOC106326842, LOC106326844, LOC106326895, LOC106326917, LOC106326932, LOC106326936, LOC106326944, LOC106326946, LOC106326985, LOC106327010, LOC106327018, LOC106327041, LOC106327047, LOC106327076, LOC106327080, LOC106327081, LOC106327112, LOC106327144, LOC106327159, LOC106327177,
LOC106327188, LOC106327203, LOC106327206, LOC106327244, LOC106327254, LOC106327272, LOC106327298, LOC106327366, LOC106327369, LOC106327372, LOC106327424, LOC106327425, LOC106327445, LOC106327446, LOC106327460, LOC106327466, LOC106327541, LOC106327569, LOC106327570, LOC106327582, LOC106327592, LOC106327598, LOC106327601, LOC106327629, LOC106327687,
LOC106327704, LOC106327714, LOC106327748, LOC106327756, LOC106327762, LOC106327772, LOC106327798, LOC106327799, LOC106327805, LOC106327835, LOC106327857, LOC106327858, LOC106327881, LOC106327889, LOC106327898, LOC106327911, LOC106327922, LOC106327944, LOC106327945, LOC106327972, LOC106327975, LOC106327998, LOC106328023, LOC106328045, LOC106328063,
LOC106328066, LOC106328069, LOC106328077, LOC106328084, LOC106328112, LOC106328122, LOC106328125, LOC106328162, LOC106328165, LOC106328171, LOC106328174, LOC106328178, LOC106328179, LOC106328190, LOC106328239, LOC106328258, LOC106328273, LOC106328289, LOC106328340, LOC106328346, LOC106328367, LOC106328387, LOC106328406, LOC106328421, LOC106328430,
LOC106328444, LOC106328453, LOC106328503, LOC106328504, LOC106328510, LOC106328513, LOC106328521, LOC106328523, LOC106328533, LOC106328560, LOC106328562, LOC106328563, LOC106328564, LOC106328573, LOC106328610, LOC106328629, LOC106328638, LOC106328642, LOC106328643, LOC106328664, LOC106328678, LOC106328693, LOC106328752, LOC106328780, LOC106328810,
LOC106328816, LOC106328825, LOC106328842, LOC106328882, LOC106328940, LOC106328945, LOC106328951, LOC106329020, LOC106329028, LOC106329073, LOC106329096, LOC106329100, LOC106329109, LOC106329116, LOC106329146, LOC106329240, LOC106329279, LOC106329288, LOC106329302, LOC106329309, LOC106329361, LOC106329366, LOC106329410, LOC106329412, LOC106329523,
LOC106329598, LOC106329698, LOC106329726, LOC106329755, LOC106329793, LOC106329856, LOC106329895, LOC106329937, LOC106329984, LOC106330070, LOC106330133, LOC106330140, LOC106330168, LOC106330203, LOC106330209, LOC106330221, LOC106330249, LOC106330273, LOC106330286, LOC106330326, LOC106330365, LOC106330452, LOC106330542, LOC106330553, LOC106330590,
LOC106330676, LOC106330724, LOC106330728, LOC106330742, LOC106330754, LOC106330773, LOC106330781, LOC106330784, LOC106330798, LOC106330829, LOC106330859, LOC106330862, LOC106330916, LOC106330937, LOC106330973, LOC106330988, LOC106331158, LOC106331176, LOC106331255, LOC106331279, LOC106331288, LOC106331305, LOC106331311, LOC106331331, LOC106331343,
LOC106331370, LOC106331377, LOC106331389, LOC106331414, LOC106331445, LOC106331453, LOC106331489, LOC106331523, LOC106331524, LOC106331525, LOC106331533, LOC106331540, LOC106331579, LOC106331595, LOC106331598, LOC106331601, LOC106331614, LOC106331621, LOC106331624, LOC106331636, LOC106331684, LOC106331709, LOC106331710, LOC106331802, LOC106331808,
LOC106331809, LOC106331843, LOC106331865, LOC106331879, LOC106331891, LOC106331898, LOC106331900, LOC106331901, LOC106331910, LOC106331935, LOC106331991, LOC106332012, LOC106332028, LOC106332053, LOC106332118, LOC106332128, LOC106332158, LOC106332180, LOC106332233, LOC106332267, LOC106332278, LOC106332347, LOC106332361, LOC106332371, LOC106332411,
LOC106332424, LOC106332464, LOC106332470, LOC106332474, LOC106332534, LOC106332537, LOC106332583, LOC106332595, LOC106332626, LOC106332627, LOC106332672, LOC106332784, LOC106332787, LOC106332833, LOC106332834, LOC106332860, LOC106332861, LOC106332885, LOC106332951, LOC106332972, LOC106332980, LOC106332984, LOC106332986, LOC106333002, LOC106333067,
LOC106333149, LOC106333172, LOC106333207, LOC106333224, LOC106333228, LOC106333278, LOC106333299, LOC106333350, LOC106333355, LOC106333447, LOC106333448, LOC106333498, LOC106333501, LOC106333563, LOC106333565, LOC106333592, LOC106333597, LOC106333621, LOC106333708, LOC106333717, LOC106333726, LOC106333731, LOC106333752, LOC106333753, LOC106333785,
LOC106333787, LOC106333811, LOC106333868, LOC106333932, LOC106333944, LOC106333947, LOC106333950, LOC106333958, LOC106334044, LOC106334072, LOC106334073, LOC106334104, LOC106334127, LOC106334171, LOC106334195, LOC106334214, LOC106334227, LOC106334252, LOC106334254, LOC106334282, LOC106334294, LOC106334295, LOC106334304, LOC106334348, LOC106334443,
LOC106334447, LOC106334456, LOC106334465, LOC106334493, LOC106334517, LOC106334520, LOC106334524, LOC106334526, LOC106334529, LOC106334548, LOC106334550, LOC106334570, LOC106334590, LOC106334597, LOC106334602, LOC106334635, LOC106334660, LOC106334675, LOC106334690, LOC106334731, LOC106334753, LOC106334756, LOC106334768, LOC106334780, LOC106334793,
LOC106334800, LOC106334806, LOC106334822, LOC106334840, LOC106334857, LOC106334860, LOC106334861, LOC106334895, LOC106334931, LOC106334999, LOC106335006, LOC106335007, LOC106335008, LOC106335018, LOC106335042, LOC106335045, LOC106335058, LOC106335064, LOC106335088, LOC106335099, LOC106335109, LOC106335110, LOC106335138, LOC106335144, LOC106335145,
LOC106335150, LOC106335151, LOC106335177, LOC106335199, LOC106335208, LOC106335214, LOC106335224, LOC106335253, LOC106335262, LOC106335269, LOC106335307, LOC106335324, LOC106335357, LOC106335398, LOC106335403, LOC106335406, LOC106335414, LOC106335415, LOC106335425, LOC106335433, LOC106335445, LOC106335466, LOC106335469, LOC106335480, LOC106335482,
LOC106335486, LOC106335496, LOC106335526, LOC106335544, LOC106335557, LOC106335569, LOC106335635, LOC106335636, LOC106335662, LOC106335699, LOC106335723, LOC106335775, LOC106335799, LOC106335801, LOC106335861, LOC106335874, LOC106335880, LOC106335900, LOC106335930, LOC106335944, LOC106335974, LOC106335998, LOC106336005, LOC106336023, LOC106336047,
LOC106336071, LOC106336088, LOC106336104, LOC106336125, LOC106336166, LOC106336211, LOC106336213, LOC106336218, LOC106336268, LOC106336292, LOC106336301, LOC106336303, LOC106336344, LOC106336386, LOC106336393, LOC106336394, LOC106336395, LOC106336413, LOC106336432, LOC106336447, LOC106336481, LOC106336491, LOC106336504, LOC106336515, LOC106336516,
LOC106336551, LOC106336574, LOC106336580, LOC106336600, LOC106336648, LOC106336660, LOC106336705, LOC106336716, LOC106336736, LOC106336738, LOC106336741, LOC106336779, LOC106336816, LOC106336838, LOC106336842, LOC106336845, LOC106336847, LOC106336856, LOC106336871, LOC106336903, LOC106336908, LOC106336915, LOC106336967, LOC106337003, LOC106337010,
LOC106337040, LOC106337048, LOC106337050, LOC106337105, LOC106337158, LOC106337179, LOC106337186, LOC106337201, LOC106337237, LOC106337258, LOC106337287, LOC106337300, LOC106337373, LOC106337380, LOC106337425, LOC106337431, LOC106337456, LOC106337467, LOC106337511, LOC106337513, LOC106337531, LOC106337555, LOC106337578, LOC106337590, LOC106337618,
LOC106337638, LOC106337650, LOC106337658, LOC106337659, LOC106337671, LOC106337674, LOC106337678, LOC106337691, LOC106337745, LOC106337759, LOC106337763, LOC106337831, LOC106337883, LOC106337891, LOC106337897, LOC106337956, LOC106338014, LOC106338107, LOC106338109, LOC106338110, LOC106338113, LOC106338246, LOC106338271, LOC106338280, LOC106338327,
LOC106338328, LOC106338406, LOC106338431, LOC106338498, LOC106338514, LOC106338523, LOC106338616, LOC106338618, LOC106338632, LOC106338640, LOC106338656, LOC106338681, LOC106338690, LOC106338703, LOC106338711, LOC106338768, LOC106338795, LOC106338802, LOC106338807, LOC106338817, LOC106338871, LOC106338879, LOC106338919, LOC106338972, LOC106339003,
LOC106339038, LOC106339053, LOC106339083, LOC106339189, LOC106339205, LOC106339230, LOC106339298, LOC106339302, LOC106339305, LOC106339311, LOC106339325, LOC106339328, LOC106339389, LOC106339410, LOC106339416, LOC106339429, LOC106339454, LOC106339470, LOC106339496, LOC106339547, LOC106339556, LOC106339587, LOC106339618, LOC106339656, LOC106339673,
LOC106339677, LOC106339706, LOC106339713, LOC106339845, LOC106339848, LOC106339864, LOC106339871, LOC106339875, LOC106339880, LOC106339954, LOC106339957, LOC106339959, LOC106339966, LOC106339987, LOC106339996, LOC106340022, LOC106340134, LOC106340189, LOC106340193, LOC106340198, LOC106340205, LOC106340239, LOC106340331, LOC106340335, LOC106340349,
LOC106340406, LOC106340409, LOC106340468, LOC106340530, LOC106340542, LOC106340551, LOC106340553, LOC106340613, LOC106340695, LOC106340755, LOC106340843, LOC106340856, LOC106340878, LOC106340922, LOC106340959, LOC106341019, LOC106341038, LOC106341066, LOC106341096, LOC106341142, LOC106341164, LOC106341197, LOC106341204, LOC106341229, LOC106341286,
LOC106341349, LOC106341381, LOC106341409, LOC106341430, LOC106341448, LOC106341449, LOC106341451, LOC106341452, LOC106341489, LOC106341491, LOC106341493, LOC106341518, LOC106341598, LOC106341668, LOC106341672, LOC106341701, LOC106341747, LOC106341802, LOC106341803, LOC106341810, LOC106341823, LOC106341825, LOC106341828, LOC106341900, LOC106341926,
LOC106341927, LOC106341975, LOC106341982, LOC106341991, LOC106342008, LOC106342113, LOC106342151, LOC106342153, LOC106342166, LOC106342172, LOC106342199, LOC106342227, LOC106342231, LOC106342301, LOC106342309, LOC106342335, LOC106342347, LOC106342359, LOC106342365, LOC106342403, LOC106342404, LOC106342407, LOC106342419, LOC106342431, LOC106342434,
LOC106342457, LOC106342485, LOC106342486, LOC106342509, LOC106342527, LOC106342540, LOC106342542, LOC106342555, LOC106342570, LOC106342573, LOC106342580, LOC106342586, LOC106342616, LOC106342633, LOC106342648, LOC106342702, LOC106342719, LOC106342736, LOC106342739, LOC106342744, LOC106342833, LOC106342847, LOC106342860, LOC106342868, LOC106342888,
LOC106342892, LOC106342899, LOC106342955, LOC106342975, LOC106343005, LOC106343020, LOC106343082, LOC106343098, LOC106343102, LOC106343190, LOC106343273, LOC106343293, LOC106343328, LOC106343392, LOC106343400, LOC106343401, LOC106343434, LOC106343551, LOC106343565, LOC106343588, LOC106343595, LOC106343660, LOC106343662, LOC106343680, LOC106343713,
LOC106343715, LOC106343746, LOC106343754, LOC106343762, LOC106343787, LOC106343806, LOC106343808, LOC106343810, LOC106343820, LOC106343822, LOC106343829, LOC106343837, LOC106343866, LOC106343888, LOC106343893, LOC106343957, LOC106343959, LOC106343970, LOC106343981, LOC106343995, LOC106343999, LOC106344013, LOC106344015, LOC106344026, LOC106344030,
LOC106344092, LOC106344122, LOC106344150, LOC106344163, LOC106344196, LOC106344210, LOC106344278, LOC106344396, LOC106344407, LOC106344642, LOC106344711, LOC106344828, LOC106344903, LOC106344904, LOC106344916, LOC106344928, LOC106344929, LOC106344998, LOC106345091, LOC106345121, LOC106345143, TRNAA-CGC, TRNAD-GUC, TRNAF-GAA, TRNAG-GCC,
TRNAG-UCC, TRNAL-AAG, TRNAP-UGG, TRNAR-CCG, TRNAS-CGA, TRNAS-GCU, TRNAS-UGA, TRNAT-CGU, TRNAW-CCA, trnQ
